Organism: Christiangramia gaetbulicola. Proteins placed by automatic annotation (unreviewed entries).

Member: alpha,alpha-trehalose-phosphate synthase (UDP-forming) (EC 2.4.1.15). Genes: C8P64_1863 (A0A2T6AHR4)
  D-glucose 6-phosphate + UDP-alpha-D-glucose = alpha,alpha-trehalose 6-phosphate + UDP + H(+) [RHEA:18889]

Pathway: trehalose biosynthesis (glycan biosynthesis) in Christiangramia gaetbulicola.
